Type II secretion/Type IV pili in Breznakiella homolactica RmG30

Genome GCF_016616095.2 (Spirochaetota); 6 of 27 orthologous groups present.

- GspD, Type II/type III secretion systems/type IV pilus secretin GspD/PulD/PilQ/YscC/InvG/EscC/HrcC,GspD/ SctC family (COG1450): JFL75_RS17940 (WP_215628045.1, 723 aa)
- GspE, Type II secretion system/type IV pilus assembly ATPase GspE/PulE/PilB (COG2804): JFL75_RS17945 (WP_215628046.1, 492 aa)
- GspF, Type II secretion system/type IV pilus membrane platform protein GspF/PulF/PilC (COG1459): JFL75_RS17950 (WP_215628047.1, 400 aa)
- GspO, Type II secretion system/type IV prepilin peptidase GspO/PulO/PilD (COG1989): JFL75_RS17935 (WP_223292848.1, 141 aa)
- GspO, Type II secretion system/type IV prepilin peptidase GspO/PulO/PilD (COG2165): JFL75_RS17955 (WP_215628048.1, 149 aa)
- PilF, Type IV pilus assembly pilotin PilF, contains TPR repeats (COG3063): JFL75_RS03470 (WP_215625309.1, 226 aa), JFL75_RS06575 (WP_215625890.1, 462 aa), JFL75_RS07300 (WP_215626019.1, 358 aa), JFL75_RS11680 (WP_223292635.1, 1227 aa), JFL75_RS13685 (WP_215627234.1, 352 aa), JFL75_RS15120 (WP_215627514.1, 397 aa), JFL75_RS16350 (WP_215627743.1, 460 aa), JFL75_RS18165 (WP_215628088.1, 745 aa)
Not found in this genome: EpsS (COG6003), FimT (COG4970), GspC (COG3031), GspL (COG4972), GspM (COG3166), GspN (COG6001), GspS (COG6002), ComE (COG4796), PulJ (COG4795), PilO (COG3167), FimV (COG3170), PilA (COG4969), PilE (COG4968), PilJ (COG6004), PilT (COG2805), PilV (COG4967), PilW (COG4966), PilX (COG4726), PilY1 (COG3419), PilX2 (COG6006), PilY2 (COG6005)
